MapMan bin: Protein modification > S-glutathionylation > glutaredoxin
Species: Marchantia polymorpha
Database: MapMan bin assignment (PLAZA 5.0)
Identifier: 18.8.1
Parent bin: Protein modification > S-glutathionylation

Genes assigned to this bin (8):
Mapoly0004s0084, Mapoly0037s0022, Mapoly0048s0012, Mapoly0059s0028, Mapoly0078s0046, Mapoly0078s0047, Mapoly0182s0020, Mapoly0621s0002
